acetaldehyde biosynthesis I

Organism: Zea mays CML103
Source: MaizeGDB_E2P2_CML103 E2P2 pathway table (computationally predicted pathway/genome database)

Reactions in order:
1. ethanol + NAD+ <=> acetaldehyde + NADH + H+ (EC 1.1.1.1; ALCOHOL-DEHYDROG-RXN)
   enzyme: alcohol dehydrogenase, encoded by Zm00021ab007260, Zm00021ab007270, Zm00021ab026710, Zm00021ab026720, Zm00021ab057100, Zm00021ab170450, Zm00021ab187950, Zm00021ab262580

Genes (8): Zm00021ab007260, Zm00021ab007270, Zm00021ab026710, Zm00021ab026720, Zm00021ab057100, Zm00021ab170450, Zm00021ab187950, Zm00021ab262580

Identifier: PWY-6333
Synonyms: anoxic acetaldehyde biosynthesis; flooding related acetaldehyde biosynthesis
Pathway class: Acetaldehyde Biosynthesis
Linked pathways: pyruvate -> glycolysis I (from glucose 6-phosphate)
Evidence in the reference record: experimental
References: PMID 12857811

Summary (from the reference record of this pathway):
Acetaldehyde is one of the products that are released by plants into the atmosphere. This compound is reactive and of immense interest to atmospheric chemists, who are not able to account for large amounts of biogenic acetaldehyde [PMID 19538397]. This pathway describes the biosynthesis of acetaldehyde under flooding conditions. Under these conditions acetaldehyde is primarily emmited from the roots. One source of acetaldehyde is ethanol, which is produced under anoxic conditions. The ethanol is reduced to acetaldehyde by alcohol dehydrogenase enzymes. Another source for acetaldehyde is pyruvate. The roots use glycosis as the main source of ATP under flooding, resulting in pyruvate formation. The pyruvate is decarboxylated by the pyruvate decarboxylase (PDC) to form acetaldehyde. Pyruvic decarboxylase (PDC) is essential for the survival of plants under anaerobic conditions [PMID 8806407]. Sequence comparison of cis-regulating signals of acetaldehyde dehydrogenase (adh) from different species such as Nicotiana tabacum, Pisum sativum and Zea mays showed that a short stretch of the promoter region may be involved in the anaerobic regulation of plant adh genes [PMID 3309331].
